Organism: Lolium perenne
Source: MapMan bin assignment (PLAZA 5.0)

Component (1):
V3.Lp_chr4_0G3762

MapMan bin: RNA processing > mRNA silencing > transacting siRNA pathway > DRB4-DRB7.1 dsRNA-binding regulator complex
Identifier: 16.9.1.4
Parent bin: RNA processing > mRNA silencing > transacting siRNA pathway
Child terms with annotated genes: RNA processing > mRNA silencing > transacting siRNA pathway > DRB4-DRB7.1 dsRNA-binding regulator complex > component DRB7 (1)
